FMN biosynthesis in Streptomyces pristinaespiralis ATCC 25486

Class: Cofactor biosynthesis. Proteins placed by automatic annotation (unreviewed entries).

Sub-pathway: FMN from riboflavin (ATP route)
Step 1 of 1: riboflavin kinase (EC 2.7.1.26); FAD synthase (EC 2.7.7.2). Genes: SSDG_03723 (B5HES6)
  riboflavin + ATP = FMN + ADP + H(+) [RHEA:14357]
  FMN + ATP + H(+) = FAD + diphosphate [RHEA:17237]
